2742601.4 (emmamglass/ProbioticsAndWomensHealth): Peptidoglycan biosynthesis
Organism: Limosilactobacillus portuensis
7 reactions and 8 genes.
The model file names no subsystems; reactions are grouped by the subsystem or pathway that their identifiers have in BiGG, VMH, KEGG or MetaCyc, so a group may be only a fragment of its pathway.
Gene identifiers with a prefix, such as lmu:LBLM1_00055, appear to be sequence matches in KEGG and can belong to other species.

- L-Lysine + UDP-N-acetylmuramoyl-L-alanyl-D-glutamate + ATP => UDP-N-acetylmuramoyl-L-alanyl-D-glutamyl-L-lysine + ADP + Phosphate + H+ in the cytosol. Udp-N-Acetylmuramoyl-L-Alanyl-D-Glutamate:L-Lysine Gamma-Ligase (Adp-Forming) (EC 6.3.2.7), encoded by lmu:LBLM1_00055.
- UDP-N-acetylmuramoyl-L-alanyl-D-glutamyl-L-lysine + ATP + Ala-Ala <=> UDP-N-acetylmuramoyl-L-alanyl-D-glutamyl-L-lysyl-D-alanyl-D-alanine + ADP + Phosphate + H+ in the cytosol. Udp-N-Acetylmuramoyl-L-Alanyl-D-Glutamyl-L-Lysine:Alanyl-D-Alanine Ligase (Adp-Forming) (EC 6.3.2.10), encoded by lre:Lreu_0243 or kim:G3T16_04170.
- Bactoprenyl diphosphate + H2O => Phosphate + 2 H+ + Undecaprenylphosphate in the cytosol. Undecaprenyl-diphosphate phosphohydrolase (EC 3.6.1.27), encoded by hpyk:HPAKL86_02790 or ehr:EHR_05890.
- UDPMurAc(oyl-L-Ala-D-gamma-Glu-L-Lys-D-Ala-D-Ala) + Undecaprenylphosphate <=> MurAc(oyl-L-Ala-D-gamma-Glu-L-Lys-D-Ala-D-Ala)-diphospho- undecaprenol + UMP in the cytosol. Udpmurac(Oyl-L-Ala-D-Gamma-Glu-L-Lys-D-Ala-D-Ala):Undecaprenyl-Phosphate Phospho-N-Acetylmuramoyl-Pentapeptide-Transferase (EC 2.7.8.13), encoded by lrt:LRI_1322.
- Undecaprenylphosphate + UDP-N-acetylmuramoyl-L-alanyl-D-glutamyl-6-carboxy-L-lysyl-D-alanyl- D-alanine <=> Undecaprenyl-diphospho-N-acetylmuramoyl-L-alanyl-D-glutamyl-meso-2-6-diaminopimeloyl-D-alanyl-D-alanine + UMP in the cytosol. Udp-N-Acetylmuramoyl-L-Alanyl-Gamma-D-Glutamyl-Meso-2,6-Diaminopimeloyl-D-Alanyl-D-Alanine:Undecaprenyl-Phosphate Phospho-N-Acetylmuramoyl-Pentapeptide-Transferase (EC 2.7.8.13), encoded by lrt:LRI_1322.
- Undecaprenyl-diphospho-N-acetylmuramoyl-L-alanyl-D-glutamyl-meso-2-6-diaminopimeloyl-D-alanyl-D-alanine + UDP-N-acetylglucosamine <=> Undecaprenyl-diphospho-N-acetylmuramoyl--N-acetylglucosamine-L-ala-D-glu-meso-2-6-diaminopimeloyl-D-ala-D-ala + UDP in the cytosol. Udp-N-Acetyl-D-Glucosamine:Undecaprenyl-Diphospho-N-Acetylmuramoyl-L-Alanyl-Gamma-D-Glutamyl-Meso-2,6-Diaminopimeloyl-D-Alanyl-D-Alanine 4-Beta-N-Acetylglucosaminlytransferase (EC 2.4.1.227), encoded by lor:AYI71_03510 or lxy:O159_16300.
- UDP-N-acetylglucosamine + MurAc(oyl-L-Ala-D-gamma-Glu-L-Lys-D-Ala-D-Ala)-diphospho- undecaprenol <=> Undecaprenyl-diphospho-N-acetylmuramoyl-(N-acetylglucosamine)-L-alanyl-gamma-D-glutamyl-L-lysyl-D-alanyl-D-alanine + UDP in the cytosol. Udp-N-Acetyl-D-Glucosamine:N-Acetyl-Alpha-D-Muramyl(Oyl-L-Ala-Gamma-D-Glu-L-Lys-D-Ala-D-Ala)-Diphosphoundecaprenol 4-Beta-N-Acetylglucosaminlytransferase (EC 2.4.1.227), encoded by lor:AYI71_03510 or lxy:O159_16300.

Genes: lre:Lreu_0243, kim:G3T16_04170, lmu:LBLM1_00055, lrt:LRI_1322, lor:AYI71_03510, lxy:O159_16300, hpyk:HPAKL86_02790, ehr:EHR_05890